One subsystem of Gut microbiome atlas model msp_0918, a genome-scale metabolic model of unclassified Prevotella (metagenomic species pangenome msp_0918): 4 reactions.
The model file names no subsystems; reactions are grouped by the subsystem or pathway that their identifiers have in BiGG, VMH, KEGG or MetaCyc, so a group may be only a fragment of its pathway.

reaction | equation | compartment | EC | gene rule | PMID
myo-Inositol 4-phosphate phosphahydrolase | H2O + Inositol 4-phosphate -> Phosphate + H+ + L-Inositol | cytosol | 3.1.3.25 | - | -
1-Phosphatidyl-D-myo-inositol inositolphosphohydrolase | H2O + 1-Phosphatidyl-myo-inositol -> Inositol 1-phosphate + 1,2-Diacyl-sn-glycerol | cytosol | 3.1.4.3, 4.6.1.13 | - | -
myo-Inositol 1-phosphate phosphahydrolase | H2O + Inositol 1-phosphate -> Phosphate + H+ + L-Inositol | cytosol | 3.1.3.25 | - | -
ATP:1-Phosphatidyl-1D-myo-inositol 4-phosphotransferase | ATP + 1-Phosphatidyl-myo-inositol -> ADP + Phosphatidylinositol 4-phosphate | cytosol | 2.7.1.67 | - | -

Subsystem: Inositol phosphate metabolism